FMN biosynthesis in Aminomonas paucivorans DSM 12260

Class: Cofactor biosynthesis. Proteins placed by automatic annotation (unreviewed entries).

Sub-pathway: FMN from riboflavin (ATP route)
Step 1 of 1: riboflavin kinase (EC 2.7.1.26); FAD synthase (EC 2.7.7.2). Genes: Apau_1376 (E3CZL3)
  riboflavin + ATP = FMN + ADP + H(+) [RHEA:14357]
  FMN + ATP + H(+) = FAD + diphosphate [RHEA:17237]
